Glycerophospholipid metabolism in Rhodococcoides kyotonense

Class: Membrane lipid metabolism. Proteins placed by automatic annotation (unreviewed entries).

Member: glycerol-3-phosphate dehydrogenase [NAD(P)(+)] (EC 1.1.1.94); glycerol-3-phosphate dehydrogenase (NAD(+)) (EC 1.1.1.8). Genes: gpsA (A3K89_07875, A0A177YB01), gpsA (SAMN05421642_101509, A0A239DEZ2)
  sn-glycerol 3-phosphate + NAD(+) = dihydroxyacetone phosphate + NADH + H(+) [RHEA:11092]
  sn-glycerol 3-phosphate + NADP(+) = dihydroxyacetone phosphate + NADPH + H(+) [RHEA:11096]
